A KEGG organism pathway
Organism: Liquorilactobacillus hordei (Prokaryotes > Bacteria > Bacilli > Liquorilactobacillus)
Genes are placed on KEGG's reference pathway by orthology. The organism may not use every step.

[Reactions]
Acrylamide => Acrylic acid. Acrylic acid + Ammonia <=> Acrylamide + H2O (R05551, EC 3.5.1.4). Catalysed by amidase: BSQ49_01180.
3-Vinylcatechol => 2-Hydroxy-6-oxoocta-2,4,7-trienoate. 3-Vinylcatechol + Oxygen <=> 2-Hydroxy-6-oxoocta-2,4,7-trienoate (R05404, EC 1.13.11.2). Catalysed by catechol 2,3-dioxygenase: BSQ49_10685.
2-Phenylacetamide => Phenylacetic acid. 2-Phenylacetamide + H2O <=> Phenylacetic acid + Ammonia (R02540, EC 3.5.1.4). Catalysed by amidase: BSQ49_01180.

This pathway is Styrene degradation - Liquorilactobacillus hordei.
KEGG pathway lhw00643
Class: Metabolism > Xenobiotics biodegradation and metabolism
